Cell Envelope Biosynthesis in Ilyobacter polytropus DSM 2926
Subsystem of EMBL GEMs Ilyobacter polytropus DSM 2926, a genome-scale metabolic model of Ilyobacter polytropus DSM 2926. It holds 105 reactions and 36 genes.
The model file names no subsystems; reactions are grouped by the subsystem or pathway that their identifiers have in BiGG, VMH, KEGG or MetaCyc, so a group may be only a fragment of its pathway.

1. 3-oxoacyl-[acyl-carrier-protein] reductase (n-C4:0) (3OAR40), EC 1.1.1.100
   Acetoacetyl-ACP + H+ + NADPH <=> (3R)-3-Hydroxyacyl-[acyl-carrier protein] + NADP+  (cytosol)
   Genes: WP_013387369.1 or WP_013387956.1

2. 3-hydroxyacyl-[acyl-carrier-protein] dehydratase (n-C4:0) (3HAD40), EC 4.2.1.58
   (3R)-3-Hydroxyacyl-[acyl-carrier protein] => But-2-enoyl-[acyl-carrier protein] + H2O  (cytosol)
   Genes: WP_013387562.1

3. Enoyl-[acyl-carrier-protein] reductase (NADH) (n-C4:0) (EAR40x), EC 2.3.1.-
   But-2-enoyl-[acyl-carrier protein] + H+ + NADH => Butyryl-ACP (n-C4:0ACP) + NAD+  (cytosol)
   Genes: WP_013388676.1

4. 3-oxoacyl-[acyl-carrier-protein] synthase (n-C6:0) (3OAS60), EC 2.3.1.86
   Butyryl-ACP (n-C4:0ACP) + H+ + Malonyl-[acyl-carrier protein] => 3-Oxohexanoyl-[acyl-carrier protein] + Acyl carrier protein + CO2  (cytosol)
   Genes: WP_013387954.1 or WP_013387958.1

5. 3-oxoacyl-[acyl-carrier-protein] reductase (n-C6:0) (3OAR60), EC 2.3.1.86
   3-Oxohexanoyl-[acyl-carrier protein] + H+ + NADPH <=> (R)-3-Hydroxyhexanoyl-[acyl-carrier protein] + NADP+  (cytosol)
   Genes: WP_013387369.1 or WP_013387956.1

6. 3-hydroxyacyl-[acyl-carrier-protein] dehydratase (n-C6:0) (3HAD60), EC 4.2.1.59
   (R)-3-Hydroxyhexanoyl-[acyl-carrier protein] => H2O + Trans-Hex-2-enoyl-[acyl-carrier protein]  (cytosol)
   Genes: WP_013387562.1

7. Enoyl-[acyl-carrier-protein] reductase (NADH) (n-C6:0) (EAR60x), EC 2.3.1.-
   H+ + NADH + Trans-Hex-2-enoyl-[acyl-carrier protein] => Hexanoyl-ACP (n-C6:0ACP) + NAD+  (cytosol)
   Genes: WP_013388676.1

8. 3-oxoacyl-[acyl-carrier-protein] synthase (n-C8:0) (3OAS80), EC 2.3.1.86
   H+ + Hexanoyl-ACP (n-C6:0ACP) + Malonyl-[acyl-carrier protein] => 3-Oxooctanoyl-[acyl-carrier protein] + Acyl carrier protein + CO2  (cytosol)
   Genes: WP_013387954.1 or WP_013387958.1

9. 3-oxoacyl-[acyl-carrier-protein] reductase (n-C8:0) (3OAR80), EC 2.3.1.86
   3-Oxooctanoyl-[acyl-carrier protein] + H+ + NADPH <=> (R)-3-Hydroxyoctanoyl-[acyl-carrier protein] + NADP+  (cytosol)
   Genes: WP_013387369.1 or WP_013387956.1

10. 3-hydroxyacyl-[acyl-carrier-protein] dehydratase (n-C8:0) (3HAD80), EC 4.2.1.59
   (R)-3-Hydroxyoctanoyl-[acyl-carrier protein] => H2O + Trans-Oct-2-enoyl-[acyl-carrier protein]  (cytosol)
   Genes: WP_013387562.1

11. Enoyl-[acyl-carrier-protein] reductase (NADH) (n-C8:0) (EAR80x), EC 2.3.1.-
   H+ + NADH + Trans-Oct-2-enoyl-[acyl-carrier protein] => NAD+ + Octanoyl-ACP (n-C8:0ACP)  (cytosol)
   Genes: WP_013388676.1

12. 3-oxoacyl-[acyl-carrier-protein] synthase (n-C10:0) (3OAS100), EC 2.3.1.86
   H+ + Malonyl-[acyl-carrier protein] + Octanoyl-ACP (n-C8:0ACP) => 3-Oxodecanoyl-[acyl-carrier protein] + Acyl carrier protein + CO2  (cytosol)
   Genes: WP_013387954.1 or WP_013387958.1

13. 3-oxoacyl-[acyl-carrier-protein] reductase (n-C10:0) (3OAR100), EC 2.3.1.86
   3-Oxodecanoyl-[acyl-carrier protein] + H+ + NADPH <=> (R)-3-Hydroxydecanoyl-[acyl-carrier protein] + NADP+  (cytosol)
   Genes: WP_013387369.1 or WP_013387956.1

14. 3-hydroxyacyl-[acyl-carrier-protein] dehydratase (n-C10:0) (3HAD100), EC 4.2.1.59
   (R)-3-Hydroxydecanoyl-[acyl-carrier protein] => H2O + Trans-Dec-2-enoyl-[acyl-carrier protein]  (cytosol)
   Genes: WP_013387562.1

15. Enoyl-[acyl-carrier-protein] reductase (NADH) (n-C10:0) (EAR100x), EC 2.3.1.-
   H+ + NADH + Trans-Dec-2-enoyl-[acyl-carrier protein] => Decanoyl-ACP (n-C10:0ACP) + NAD+  (cytosol)
   Genes: WP_013388676.1

16. 3-oxoacyl-[acyl-carrier-protein] synthase (n-C12:0) (3OAS120), EC 2.3.1.86
   Decanoyl-ACP (n-C10:0ACP) + H+ + Malonyl-[acyl-carrier protein] => 3-Oxododecanoyl-[acyl-carrier protein] + Acyl carrier protein + CO2  (cytosol)
   Genes: WP_013387954.1 or WP_013387958.1

17. 3-oxoacyl-[acyl-carrier-protein] reductase (n-C12:0) (3OAR120), EC 2.3.1.86
   3-Oxododecanoyl-[acyl-carrier protein] + H+ + NADPH <=> (R)-3-Hydroxydodecanoyl-[acyl-carrier protein] + NADP+  (cytosol)
   Genes: WP_013387369.1 or WP_013387956.1

18. 3-hydroxyacyl-[acyl-carrier-protein] dehydratase (n-C12:0) (3HAD120), EC 4.2.1.59
   (R)-3-Hydroxydodecanoyl-[acyl-carrier protein] => H2O + Trans-Dodec-2-enoyl-[acyl-carrier protein]  (cytosol)
   Genes: WP_013387562.1

19. Enoyl-[acyl-carrier-protein] reductase (NADH) (n-C12:0) (EAR120x), EC 2.3.1.-
   H+ + NADH + Trans-Dodec-2-enoyl-[acyl-carrier protein] => Dodecanoyl-ACP (n-C12:0ACP) + NAD+  (cytosol)
   Genes: WP_013388676.1

20. 3-oxoacyl-[acyl-carrier-protein] synthase (n-C14:0) (3OAS140), EC 2.3.1.86
   Dodecanoyl-ACP (n-C12:0ACP) + H+ + Malonyl-[acyl-carrier protein] => 3-Oxotetradecanoyl-[acyl-carrier protein] + Acyl carrier protein + CO2  (cytosol)
   Genes: WP_013387954.1 or WP_013387958.1

21. 3-oxoacyl-[acyl-carrier-protein] reductase (n-C14:0) (3OAR140), EC 2.3.1.86
   3-Oxotetradecanoyl-[acyl-carrier protein] + H+ + NADPH <=> (R)-3-Hydroxytetradecanoyl-[acyl-carrier protein] + NADP+  (cytosol)
   Genes: WP_013387369.1 or WP_013387956.1

22. 3-hydroxyacyl-[acyl-carrier-protein] dehydratase (n-C14:0) (3HAD140), EC 4.2.1.59
   (R)-3-Hydroxytetradecanoyl-[acyl-carrier protein] => H2O + Trans-Tetradec-2-enoyl-[acyl-carrier protein]  (cytosol)
   Genes: WP_013387562.1

23. Enoyl-[acyl-carrier-protein] reductase (NADH) (n-C14:0) (EAR140x), EC 2.3.1.-
   H+ + NADH + Trans-Tetradec-2-enoyl-[acyl-carrier protein] => Myristoyl-ACP (n-C14:0ACP) + NAD+  (cytosol)
   Genes: WP_013388676.1

24. 3-oxoacyl-[acyl-carrier-protein] synthase (n-C16:0) (3OAS160), EC 2.3.1.86
   H+ + Malonyl-[acyl-carrier protein] + Myristoyl-ACP (n-C14:0ACP) => 3-Oxohexadecanoyl-[acyl-carrier protein] + Acyl carrier protein + CO2  (cytosol)
   Genes: WP_013387954.1 or WP_013387958.1

25. 3-oxoacyl-[acyl-carrier-protein] reductase (n-C16:0) (3OAR160), EC 2.3.1.86
   3-Oxohexadecanoyl-[acyl-carrier protein] + H+ + NADPH <=> R-3-hydroxypalmitoyl-[acyl-carrier protein] + NADP+  (cytosol)
   Genes: WP_013387369.1 or WP_013387956.1

26. 3-hydroxyacyl-[acyl-carrier-protein] dehydratase (n-C16:0) (3HAD160), EC 4.2.1.59
   R-3-hydroxypalmitoyl-[acyl-carrier protein] => H2O + Trans-Hexadec-2-enoyl-[acyl-carrier protein]  (cytosol)
   Genes: WP_013387562.1

27. Enoyl-[acyl-carrier-protein] reductase (NADH) (n-C16:0) (EAR160x), EC 1.3.1.9
   H+ + NADH + Trans-Hexadec-2-enoyl-[acyl-carrier protein] => NAD+ + Palmitoyl-ACP (n-C16:0ACP)  (cytosol)
   Genes: WP_013388676.1

28. 3-oxoacyl-[acyl-carrier-protein] synthase (n-C18:0) (3OAS180), EC 2.3.1.41
   H+ + Malonyl-[acyl-carrier protein] + Palmitoyl-ACP (n-C16:0ACP) => 3-Oxooctadecanoyl-[acyl-carrier protein] + Acyl carrier protein + CO2  (cytosol)
   Genes: WP_013387954.1 or WP_013387958.1

29. 3-oxoacyl-[acyl-carrier-protein] reductase (n-C18:0) (3OAR180), EC 1.1.1.100
   3-Oxooctadecanoyl-[acyl-carrier protein] + H+ + NADPH <=> (R)-3-Hydroxyoctadecanoyl-[acyl-carrier protein] + NADP+  (cytosol)
   Genes: WP_013387369.1 or WP_013387956.1

30. 3-hydroxyacyl-[acyl-carrier-protein] dehydratase (n-C18:0) (3HAD180), EC 4.2.1.61
   (R)-3-Hydroxyoctadecanoyl-[acyl-carrier protein] => H2O + Trans-octadec-2-enoyl-[acyl-carrier protein]  (cytosol)
   Genes: WP_013387562.1

31. Enoyl-[acyl-carrier-protein] reductase (NADH) (n-C18:0) (EAR180x), EC 1.3.1.9
   H+ + NADH + Trans-octadec-2-enoyl-[acyl-carrier protein] => NAD+ + Octadecanoyl-ACP (n-C18:0ACP)  (cytosol)
   Genes: WP_013388676.1

32. Acyl-[acyl-carrier-protein] synthetase (n-C14:0) (AACPS1), EC 6.2.1.20
   Acyl carrier protein + ATP + Tetradecanoate (n-C14:0) => AMP + Myristoyl-ACP (n-C14:0ACP) + Diphosphate  (cytosol)
   Genes: WP_013388595.1

33. Acyl-[acyl-carrier-protein] synthetase  (n-C14:1) (AACPS2), EC 6.2.1.20
   Acyl carrier protein + ATP + Tetradecenoate (n-C14:1) => AMP + Diphosphate + Cis-tetradec-7-enoyl-[acyl-carrier protein] (n-C14:1)  (cytosol)
   Genes: WP_013388595.1

34. 3-oxoacyl-[acyl-carrier-protein] synthase (n-C16:1) (3OAS161), EC 2.3.1.41
   H+ + Malonyl-[acyl-carrier protein] + Cis-tetradec-7-enoyl-[acyl-carrier protein] (n-C14:1) => 3-oxo-cis-palm-9-eoyl-[acyl-carrier protein] + Acyl carrier protein + CO2  (cytosol)
   Genes: WP_013387954.1 or WP_013387958.1

35. 3-oxoacyl-[acyl-carrier-protein] reductase (n-C16:1) (3OAR161), EC 1.1.1.100
   3-oxo-cis-palm-9-eoyl-[acyl-carrier protein] + H+ + NADPH => (R)-3-hydroxy-cis-palm-9-eoyl-[acyl-carrier protein] + NADP+  (cytosol)
   Genes: WP_013387369.1 or WP_013387956.1

36. 3-hydroxyacyl-[acyl-carrier-protein] dehydratase (n-C16:1) (3HAD161), EC 4.2.1.61
   (R)-3-hydroxy-cis-palm-9-eoyl-[acyl-carrier protein] => H2O + Trans-3-cis-9-palmitoleoyl-[acyl-carrier protein]  (cytosol)
   Genes: WP_013387562.1

37. Enoyl-[acyl-carrier-protein] reductase (NADH) (n-C16:1) (EAR161x), EC 1.3.1.9
   H+ + NADH + Trans-3-cis-9-palmitoleoyl-[acyl-carrier protein] => Cis-hexadec-9-enoyl-[acyl-carrier protein] (n-C16:1) + NAD+  (cytosol)
   Genes: WP_013388676.1

38. 3-oxoacyl-[acyl-carrier-protein] synthase (n-C18:1) (3OAS181), EC 2.3.1.179
   H+ + Cis-hexadec-9-enoyl-[acyl-carrier protein] (n-C16:1) + Malonyl-[acyl-carrier protein] => 3-oxo-cis-vacc-11-enoyl-[acyl-carrier protein] + Acyl carrier protein + CO2  (cytosol)
   Genes: WP_013387954.1 or WP_013387958.1

39. 3-oxoacyl-[acyl-carrier-protein] reductase (n-C18:1) (3OAR181), EC 1.1.1.100
   3-oxo-cis-vacc-11-enoyl-[acyl-carrier protein] + H+ + NADPH => (R)-3-hydroxy-cis-vacc-11-enoyl-[acyl-carrier protein] + NADP+  (cytosol)
   Genes: WP_013387369.1 or WP_013387956.1

40. 3-hydroxyacyl-[acyl-carrier-protein] dehydratase (n-C18:1) (3HAD181), EC 4.2.1.61
   (R)-3-hydroxy-cis-vacc-11-enoyl-[acyl-carrier protein] => H2O + Trans-3-cis-11-vacceoyl-[acyl-carrier protein]  (cytosol)
   Genes: WP_013387562.1

41. Enoyl-[acyl-carrier-protein] reductase (NADH) (n-C18:1) (EAR181x), EC 1.3.1.9
   H+ + NADH + Trans-3-cis-11-vacceoyl-[acyl-carrier protein] => NAD+ + Cis-octadec-11-enoyl-[acyl-carrier protein] (n-C18:1)  (cytosol)
   Genes: WP_013388676.1

42. Acyl-[acyl-carrier-protein] synthetase  (n-C16:0) (AACPS3), EC 6.2.1.20
   Acyl carrier protein + ATP + Hexadecanoate (n-C16:0) => AMP + Palmitoyl-ACP (n-C16:0ACP) + Diphosphate  (cytosol)
   Genes: WP_013388595.1

43. Acyl-[acyl-carrier-protein] synthetase  (n-C16:1) (AACPS4)
   Acyl carrier protein + ATP + Hexadecenoate (n-C16:1) => AMP + Cis-hexadec-9-enoyl-[acyl-carrier protein] (n-C16:1) + Diphosphate  (cytosol)
   Genes: WP_013388595.1

44. Acyl-[acyl-carrier-protein] synthetase  (n-C18:1) (AACPS5)
   Acyl carrier protein + ATP + Octadecenoate (n-C18:1) => AMP + Cis-octadec-11-enoyl-[acyl-carrier protein] (n-C18:1) + Diphosphate  (cytosol)
   Genes: WP_013388595.1

45. Acyl-[acyl-carrier-protein] synthetase  (n-C18:0) (AACPS6), EC 6.2.1.20
   Acyl carrier protein + ATP + Octadecanoate (n-C18:0) => AMP + Octadecanoyl-ACP (n-C18:0ACP) + Diphosphate  (cytosol)
   Genes: WP_013388595.1

46. Acyl-[acyl-carrier-protein] synthetase  (n-C12:0) (AACPS7), EC 6.2.1.
   Acyl carrier protein + ATP + Dodecanoate (n-C12:0) => AMP + Dodecanoyl-ACP (n-C12:0ACP) + Diphosphate  (cytosol)
   Genes: WP_013388595.1

47. Acyl-[acyl-carrier-protein] synthetase  (n-C10:0) (AACPS8), EC 6.2.1.20
   Acyl carrier protein + ATP + Decanoate (n-C10:0) => AMP + Decanoyl-ACP (n-C10:0ACP) + Diphosphate  (cytosol)
   Genes: WP_013388595.1

48. Acyl-[acyl-carrier-protein] synthetase  (n-C8:0) (AACPS9), EC 6.2.1.
   Acyl carrier protein + ATP + Octanoate (n-C8:0) => AMP + Octanoyl-ACP (n-C8:0ACP) + Diphosphate  (cytosol)
   Genes: WP_013388595.1

49. Fatty-acyl-ACP hydrolase (FA80ACPHi), EC 3.1.2.21
   H2O + Octanoyl-ACP (n-C8:0ACP) => Acyl carrier protein + H+ + Octanoate (n-C8:0)  (cytosol)

50. Trans-2-decenoyl-ACP isomerase (T2DECAI)
   Trans-Dec-2-enoyl-[acyl-carrier protein] <=> Cis-dec-3-enoyl-[acyl-carrier protein] (n-C10:1)  (cytosol)
   Genes: WP_013387562.1

51. 3-oxoacyl-[acyl-carrier-protein] synthase (n-C12:1) (3OAS121), EC 2.3.1.41
   Cis-dec-3-enoyl-[acyl-carrier protein] (n-C10:1) + H+ + Malonyl-[acyl-carrier protein] => 3-oxo-cis-dodec-5-enoyl-[acyl-carrier protein] + Acyl carrier protein + CO2  (cytosol)
   Genes: WP_013387954.1 or WP_013387958.1

52. 3-oxoacyl-[acyl-carrier-protein] reductase (n-C12:1) (3OAR121), EC 1.1.1.100
   3-oxo-cis-dodec-5-enoyl-[acyl-carrier protein] + H+ + NADPH => (R)-3-hydroxy-cis-dodec-5-enoyl-[acyl-carrier protein] + NADP+  (cytosol)
   Genes: WP_013387369.1 or WP_013387956.1

53. 3-hydroxyacyl-[acyl-carrier-protein] dehydratase (n-C12:1) (3HAD121), EC 4.2.1.61
   (R)-3-hydroxy-cis-dodec-5-enoyl-[acyl-carrier protein] => H2O + Trans-3-cis-5-dodecenoyl-[acyl-carrier protein]  (cytosol)
   Genes: WP_013387562.1

54. Enoyl-[acyl-carrier-protein] reductase (NADH) (n-C12:1) (EAR121x), EC 1.3.1.9
   H+ + NADH + Trans-3-cis-5-dodecenoyl-[acyl-carrier protein] => Cis-dodec-5-enoyl-[acyl-carrier protein] (n-C12:1) + NAD+  (cytosol)
   Genes: WP_013388676.1

55. 3-oxoacyl-[acyl-carrier-protein] synthase (n-C14:1) (3OAS141), EC 2.3.1.41
   Cis-dodec-5-enoyl-[acyl-carrier protein] (n-C12:1) + H+ + Malonyl-[acyl-carrier protein] => 3-oxo-cis-myristol-7-eoyl-[acyl-carrier protein] + Acyl carrier protein + CO2  (cytosol)
   Genes: WP_013387954.1 or WP_013387958.1

56. 3-oxoacyl-[acyl-carrier-protein] reductase (n-C14:1) (3OAR141), EC 1.1.1.100
   3-oxo-cis-myristol-7-eoyl-[acyl-carrier protein] + H+ + NADPH => (R)-3-hydroxy-cis-myristol-7-eoyl-[acyl-carrier protein] + NADP+  (cytosol)
   Genes: WP_013387369.1 or WP_013387956.1

57. 3-hydroxyacyl-[acyl-carrier-protein] dehydratase (n-C14:1) (3HAD141), EC 4.2.1.61
   (R)-3-hydroxy-cis-myristol-7-eoyl-[acyl-carrier protein] => H2O + Trans-3-cis-7-myristoleoyl-[acyl-carrier protein]  (cytosol)
   Genes: WP_013387562.1

58. Enoyl-[acyl-carrier-protein] reductase (NADH) (n-C14:1) (EAR141x), EC 1.3.1.9
   H+ + NADH + Trans-3-cis-7-myristoleoyl-[acyl-carrier protein] => NAD+ + Cis-tetradec-7-enoyl-[acyl-carrier protein] (n-C14:1)  (cytosol)
   Genes: WP_013388676.1

59. D-alanine-D-alanine ligase (reversible) (ALAALAr), EC 6.3.2.4
   2 D-Alanine + ATP <=> ADP + D-Alanyl-D-alanine + H+ + Phosphate  (cytosol)
   Genes: WP_013388285.1

60. UDP-N-acetylmuramoyl-L-alanyl-D-glutamyl-meso-2,6-diaminopimeloyl-D-alanyl-D-alanine synthetase (UGMDDS), EC 6.3.2.10
   D-Alanyl-D-alanine + ATP + UDP-N-acetylmuramoyl-L-alanyl-D-gamma-glutamyl-meso-2,6-diaminopimelate => ADP + H+ + Phosphate + UDP-N-acetylmuramoyl-L-alanyl-D-glutamyl-meso-2,6-diaminopimeloyl-D-alanyl-D-alanine  (cytosol)
   Genes: WP_013388291.1

61. Phospho-N-acetylmuramoyl-pentapeptide-transferase (meso-2,6-diaminopimelate) (PAPPT3), EC 2.7.8.13
   Undecaprenyl phosphate + UDP-N-acetylmuramoyl-L-alanyl-D-glutamyl-meso-2,6-diaminopimeloyl-D-alanyl-D-alanine => Undecaprenyl-diphospho-N-acetylmuramoyl-L-alanyl-D-glutamyl-meso-2,6-diaminopimeloyl-D-alanyl-D-alanine + UMP  (cytosol)
   Genes: WP_013388290.1

62. UDP-N-acetylglucosamine-N-acetylmuramyl-(pentapeptide)pyrophosphoryl-undecaprenol N-acetylglucosamine transferase (UAGPT3), EC 2.4.1.227
   UDP-N-acetyl-D-glucosamine + Undecaprenyl-diphospho-N-acetylmuramoyl-L-alanyl-D-glutamyl-meso-2,6-diaminopimeloyl-D-alanyl-D-alanine => H+ + Undecaprenyl-diphospho-N-acetylmuramoyl-(N-acetylglucosamine)-L-ala-D-glu-meso-2,6-diaminopimeloyl-D-ala-D-ala + UDP  (cytosol)
   Genes: WP_013388288.1

63. Fatty-acid-CoA thioesterase (decanoate) (FACOAE100), EC 3.1.2.2
   Decanoyl-CoA (n-C10:0CoA) + H2O => CoA + Decanoate (n-C10:0) + H+  (cytosol)

64. Fatty-acid-CoA ligase (dodecanoate transport via vectoral Co-A coupling) (FACOAL120t2pp)
   ATP [cytosol] + CoA [cytosol] + Dodecanoate (n-C12:0) [periplasm] + H+ [periplasm] => AMP [cytosol] + Dodecanoyl-CoA (n-C12:0CoA) [cytosol] + H+ [cytosol] + Diphosphate [cytosol]

65. Fatty-acid-CoA ligase (tetradecanoate transport via vectoral Co-A coupling) (FACOAL140t2pp)
   ATP [cytosol] + CoA [cytosol] + H+ [periplasm] + Tetradecanoate (n-C14:0) [periplasm] => AMP [cytosol] + H+ [cytosol] + Diphosphate [cytosol] + Tetradecanoyl-CoA (n-C14:0CoA) [cytosol]

66. Fatty-acid-CoA thioesterase (tetradecanoate) (FACOAE140), EC 3.1.2.2
   H2O + Tetradecanoyl-CoA (n-C14:0CoA) => CoA + H+ + Tetradecanoate (n-C14:0)  (cytosol)
   Genes: WP_013386921.1

67. Fatty-acid-CoA ligase (tetradecenoate transport via vectoral Co-A coupling) (FACOAL141t2pp)
   ATP [cytosol] + CoA [cytosol] + H+ [periplasm] + Tetradecenoate (n-C14:1) [periplasm] => AMP [cytosol] + H+ [cytosol] + Diphosphate [cytosol] + Tetradecenoyl-CoA (n-C14:1CoA) [cytosol]

68. Fatty-acid-CoA ligase (hexadecanoate transport via vectoral Co-A coupling) (FACOAL160t2pp)
   ATP [cytosol] + CoA [cytosol] + H+ [periplasm] + Hexadecanoate (n-C16:0) [periplasm] => AMP [cytosol] + H+ [cytosol] + Palmitoyl-CoA (n-C16:0CoA) [cytosol] + Diphosphate [cytosol]

69. Fatty-acid-CoA thioesterase (hexadecanoate) (FACOAE160), EC 3.1.2.22
   H2O + Palmitoyl-CoA (n-C16:0CoA) => CoA + H+ + Hexadecanoate (n-C16:0)  (cytosol)
   Genes: WP_013386921.1

70. Fatty-acid-CoA ligase (hexadecenoate transport via vectoral Co-A coupling) (FACOAL161t2pp)
   ATP [cytosol] + CoA [cytosol] + H+ [periplasm] + Hexadecenoate (n-C16:1) [periplasm] => AMP [cytosol] + H+ [cytosol] + Hexadecenoyl-CoA (n-C16:1CoA) [cytosol] + Diphosphate [cytosol]

71. Fatty-acid-CoA thioesterase (hexadecenoate) (FACOAE161)
   H2O + Hexadecenoyl-CoA (n-C16:1CoA) => CoA + H+ + Hexadecenoate (n-C16:1)  (cytosol)
   Genes: WP_013386921.1

72. Glucosamine-1-phosphate N-acetyltransferase (G1PACT), EC 2.3.1.157
   Acetyl-CoA + D-Glucosamine 1-phosphate => N-Acetyl-D-glucosamine 1-phosphate + CoA + H+  (cytosol)
   Genes: WP_013387979.1

73. UDP-N-acetylglucosamine diphosphorylase (UAGDP), EC 2.7.7.23
   N-Acetyl-D-glucosamine 1-phosphate + H+ + UTP => Diphosphate + UDP-N-acetyl-D-glucosamine  (cytosol)
   Genes: WP_013387979.1

74. UDP-N-acetylglucosamine 1-carboxyvinyltransferase (UAGCVT), EC 2.5.1.7
   Phosphoenolpyruvate + UDP-N-acetyl-D-glucosamine => Phosphate + UDP-N-acetyl-3-O-(1-carboxyvinyl)-D-glucosamine  (cytosol)
   Genes: WP_041920976.1

75. UDP-N-acetylenolpyruvoylglucosamine reductase (UAPGR), EC 1.3.1.98
   H+ + NADPH + UDP-N-acetyl-3-O-(1-carboxyvinyl)-D-glucosamine => NADP+ + UDP-N-acetylmuramate  (cytosol)
   Genes: WP_013388286.1

76. UDP-N-acetylmuramoyl-L-alanine synthetase (UAMAS), EC 6.3.2.8
   L-Alanine + ATP + UDP-N-acetylmuramate => ADP + H+ + Phosphate + UDP-N-acetylmuramoyl-L-alanine  (cytosol)
   Genes: WP_013388287.1

77. UDP-N-acetylmuramoyl-L-alanyl-D-glutamate synthetase (UAMAGS), EC 6.3.2.9
   ATP + D-Glutamate + UDP-N-acetylmuramoyl-L-alanine => ADP + H+ + Phosphate + UDP-N-acetylmuramoyl-L-alanyl-D-glutamate  (cytosol)
   Genes: WP_013388289.1

78. UDP-N-acetylmuramoyl-L-alanyl-D-glutamyl-meso-2,6-diaminopimelate synthetase (UAAGDS), EC 6.3.2.13
   Meso-2,6-Diaminoheptanedioate + ATP + UDP-N-acetylmuramoyl-L-alanyl-D-glutamate => ADP + H+ + Phosphate + UDP-N-acetylmuramoyl-L-alanyl-D-gamma-glutamyl-meso-2,6-diaminopimelate  (cytosol)
   Genes: WP_013387990.1

79. Alpha-D-glucose cytidylyltransferase (G1PCTYT), EC 2.7.7.33
   CTP + D-Glucose 1-phosphate + H+ <=> Diphosphate + CDP-glucose  (cytosol)
   Genes: WP_013387262.1

80. CDP glucose 4 6 dehydratase (CDPGLC46DH), EC 4.2.1.45
   CDP-glucose => H2O + CDP-4-dehydro-6-deoxy-D-glucose  (cytosol)

81. CDP 4 dehydro 6 deoxyglucose reductase (CDP4D6DGLCRx)
   H+ + NADH + CDP-4-dehydro-6-deoxy-D-glucose => H2O + NAD+ + CDP-4-dehydro-3-6-dideoxy-D-glucose  (cytosol)

82. CDP abequose synthase (CDPABEQS)
   H+ + NADH + CDP-4-dehydro-3-6-dideoxy-D-glucose => NAD+ + CDP-abequose  (cytosol)

83. Abequosyl transferase (UDCPAT)
   CDP-abequose + Undecaprenyl diphosphate galactose-rhamnose-mannose => CDP + H+ + Undecaprenyl diphosphate galactose-rhamnose-mannose-abequose  (cytosol)

84. O-antigen Acetyl-Transferase (OACT)
   Acetyl-CoA + Undecaprenyl diphosphate galactose-rhamnose-mannose-abequose => CoA + Undecaprenyl diphosphate galactose-rhamnose-mannose-abequose-acetyl  (cytosol)

85. Glucose-1-phosphate thymidylyltransferase (G1PTT), EC 2.7.7.24
   DTTP + D-Glucose 1-phosphate + H+ => DTDPglucose + Diphosphate  (cytosol)
   Genes: WP_013387262.1 or WP_013388735.1 or WP_013389158.1

86. DTDPglucose 4,6-dehydratase (TDPGDH), EC 4.2.1.46
   DTDPglucose => DTDP-4-dehydro-6-deoxy-D-glucose + H2O  (cytosol)
   Genes: WP_013387263.1 or WP_013389157.1

87. DTDP-4-dehydrorhamnose 3,5-epimerase (TDPDRE), EC 5.1.3.13
   DTDP-4-dehydro-6-deoxy-D-glucose => DTDP-4-dehydro-6-deoxy-L-mannose  (cytosol)
   Genes: WP_013387264.1 or WP_013388736.1

88. DTDP-4-dehydrorhamnose reductase (TDPDRR), EC 1.1.1.133
   DTDP-4-dehydro-6-deoxy-L-mannose + H+ + NADPH => DTDP-L-rhamnose + NADP+  (cytosol)
   Genes: WP_013388737.1

89. Rhamnosyl transferase (UDCPRT)
   DTDP-L-rhamnose + Undecaprenyl diphosphate galactose => DTDP + H+ + Undecaprenyl diphosphate galactose-rhamnose  (cytosol)

90. Mannosyl transferase (UDCPMT)
   GDP-D-mannose + Undecaprenyl diphosphate galactose-rhamnose => GDP + H+ + Undecaprenyl diphosphate galactose-rhamnose-mannose  (cytosol)

91. UTP-glucose-1-phosphate uridylyltransferase (irreversible) (GALUi), EC 2.7.7.9
   D-Glucose 1-phosphate + H+ + UTP => Diphosphate + UDPglucose  (cytosol)
   Genes: WP_013387113.1

92. UDPglucose 6-dehydrogenase (UDPGD), EC 1.1.1.22
   H2O + 2 NAD+ + UDPglucose => 3 H+ + 2 NADH + UDP-D-glucuronate  (cytosol)
   Genes: WP_013386855.1 or WP_013388665.1

93. Glutamine-fructose-6-phosphate transaminase (GF6PTA), EC 2.6.1.16
   D-Fructose 6-phosphate + L-Glutamine => D-Glucosamine 6-phosphate + L-Glutamate  (cytosol)
   Genes: WP_013387703.1

94. Phosphoglucosamine mutase (PGAMT), EC 5.4.2.10
   D-Glucosamine 1-phosphate <=> D-Glucosamine 6-phosphate  (cytosol)
   Genes: WP_013386658.1

95. Glutamate racemase (GLUR), EC 5.1.1.3
   D-Glutamate <=> L-Glutamate  (cytosol)
   Genes: WP_013386868.1

96. Mannose-1-phosphate guanylyltransferase (GDP) (MAN1PT2), EC 2.7.7.22
   GDP + H+ + D-Mannose 1-phosphate => GDP-D-mannose + Phosphate  (cytosol)
   Genes: WP_013386870.1

97. Murein D,D-carboxypeptidase (murein5px4p) (periplasm) (MDDCP1ex), EC 3.4.16.4
   H2O + Two disacharide linked murein units, pentapeptide crosslinked tetrapeptide (A2pm->D-ala) (middle of chain) => D-Alanine + Two disacharide linked murein units, tetrapeptide corsslinked tetrapeptide (A2pm->D-ala) (middle of chain)  (extracellular space)
   Genes: WP_013388185.1

98. Murein D,D-carboxypeptidase (murein5px4px4p) (periplasm) (MDDCP2ex), EC 3.4.16.4
   H2O + Three disacharide linked murein units (pentapeptide crosslinked tetrapeptide (A2pm->D-ala) tetrapeptide corsslinked tetrapeptide (A2pm->D-ala)) (middle of chain) => D-Alanine + Three disacharide linked murein units (tetrapeptide crosslinked tetrapeptide (A2pm->D-ala) & tetrapeptide corsslinked tetrapeptide (A2pm->D-ala)) (middle of chain)  (extracellular space)
   Genes: WP_013388185.1

99. Murein D,D-carboxypeptidase (murein5p5p) (periplasm) (MDDCP3ex), EC 3.4.16.4
   H2O + Two linked disacharide pentapeptide murein units (uncrosslinked, middle of chain) => D-Alanine + Two linked disacharide pentapeptide and tetrapeptide murein units (uncrosslinked, middle of chain)  (extracellular space)
   Genes: WP_013388185.1

100. Murein D,D-carboxypeptidase (murein5p4p) (periplasm) (MDDCP4ex), EC 3.4.16.4
   H2O + Two linked disacharide pentapeptide and tetrapeptide murein units (uncrosslinked, middle of chain) => D-Alanine + Two linked disacharide tetrapeptide murein units (uncrosslinked, middle of chain)  (extracellular space)
   Genes: WP_013388185.1

101. Murein D,D-carboxypeptidase (murein5p3p) (periplasm) (MDDCP5ex), EC 3.4.16.4
   H2O + Two linked disacharide pentapeptide and tripeptide murein units (uncrosslinked, middle of chain) => D-Alanine + Two linked disacharide tetrapeptide and tripeptide murein units (uncrosslinked, middle of chain)  (extracellular space)
   Genes: WP_013388185.1

102. Undecaprenyl-diphosphatase (UDCPDP)
   H2O + Undecaprenyl diphosphate => H+ + Phosphate + Undecaprenyl phosphate  (cytosol)
   Genes: WP_013386707.1

103. Undecaprenol-phosphate galactosephosphotransferase (UDCPGT)
   2 H+ + Undecaprenyl phosphate + UDPgalactose => UMP + Undecaprenyl diphosphate galactose  (cytosol)

104. Undecaprenyl phosphate 4-amino-4-deoxy L-arabinose synthase (UPLA4NT)
   Undecaprenyl phosphate + Uridine 5''-diphospho-{beta}-4-deoxy-4-amino-L-arabinose => Undecaprenyl phosphate-4-amino-4-deoxy-L-arabinose + UDP  (cytosol)
   Genes: WP_013388860.1

105. Undecaprenyl-diphosphatase (periplasm) (UDCPDPex)
   H2O + Undecaprenyl diphosphate => H+ + Phosphate + Undecaprenyl phosphate  (extracellular space)
   Genes: WP_013386707.1